RNA biosynthesis > organelle machinery > RNA polymerase activities > plastid-encoded RNA polymerase (PEP) complex > regulatory co-factor components > component TAC16
Physcomitrium patens, MapMan bin assignment (MapMan store resource 542)

Identifier: 15.6.1.2.3.5
Parent bin: RNA biosynthesis > organelle machinery > RNA polymerase activities > plastid-encoded RNA polymerase (PEP) complex > regulatory co-factor components

Genes assigned to this bin (1):
- pp3c1_14800v3.1
